MapMan bin: RNA processing > pre-mRNA splicing > U12-type-intron-specific minor spliceosome > U11/U12 small nuclear ribonucleoprotein particle (snRNP) > protein factor (U11/U12-25K)
Species: Elaeis guineensis
Database: MapMan bin assignment (PLAZA 5.0)
Identifier: 16.2.4.2.2
Parent bin: RNA processing > pre-mRNA splicing > U12-type-intron-specific minor spliceosome > U11/U12 small nuclear ribonucleoprotein particle (snRNP)

Genes assigned to this bin (1):
- p5.00_sc00002_p0013
